Organism: Trueperella pyogenes TP6375, genome GCF_000612055.1 (Actinomycetota); 3 of 6 orthologous groups of one pathway present.

- GdhA, Glutamate dehydrogenase (COG0334; EC 1.4.1.2;EC 1.4.1.4): CQ11_RS08655 (WP_024963888.1, 445 aa)
  L-glutamate + NAD(+) + H2O = 2-oxoglutarate + NH4(+) + NADH + H(+); L-glutamate + NADP(+) + H2O = 2-oxoglutarate + NH4(+) + NADPH + H(+)
- GlnA, Glutamine synthetase (COG0174; EC 6.3.1.2): CQ11_RS01160 (WP_025295753.1, 472 aa), CQ11_RS01175 (WP_024963961.1, 444 aa)
  L-glutamate + NH4(+) + ATP = L-glutamine + ADP + phosphate + H(+)
- GltD, NADPH-dependent glutamate synthase small chain (COG0493; EC 1.4.1.13): CQ11_RS04845 (WP_025296271.1, 461 aa)
  2 L-glutamate + NADP(+) = L-glutamine + 2-oxoglutarate + NADPH + H(+)
Not found in this genome: GltB1 (COG0067), GltB2 (COG0069), GltB3 (COG0070)

Pathway or system: Glutamine biosynthesis.
